Pathway: One carbon pool by folate - Micrococcus luteus
KEGG pathway mlu00670
Organism: Micrococcus luteus (Prokaryotes > Bacteria > Actinomycetota > Micrococcus)
Derived from the reference map by orthology, which does not show that the pathway is active here.
Class: Metabolism > Metabolism of cofactors and vitamins

[Methionine degradation (module M00035, complete in this genome)]
(1) L-Methionine => S-Adenosyl-L-methionine. Orthophosphate + Diphosphate + S-Adenosyl-L-methionine <=> ATP + L-Methionine + H2O (R00177, EC 2.5.1.6). Catalysed by S-adenosylmethionine synthetase: Mlut_12520.
(2) S-Adenosyl-L-methionine => S-Adenosyl-L-homocysteine. S-Adenosyl-L-methionine + DNA cytosine <=> S-Adenosyl-L-homocysteine + 5-Methylcytosine in DNA (R04858, EC 2.1.1.37). Catalysed by DNA (cytosine-5)-methyltransferase 1: Mlut_20440.
(3) S-Adenosyl-L-homocysteine => L-Homocysteine. S-Adenosyl-L-homocysteine + H2O <=> Adenosine + L-Homocysteine (R00192, EC 3.13.2.1). Catalysed by adenosylhomocysteinase: Mlut_05310.
(4) L-Serine + L-Homocysteine => L-Cystathionine. L-Serine + L-Homocysteine <=> L-Cystathionine + H2O (R01290, EC 4.2.1.22). Catalysed by cystathionine beta-synthase: Mlut_17600.

[C1-unit interconversion, prokaryotes (module M00140, partly present)]
(1) Tetrahydrofolate <=> 5,10-Methylenetetrahydrofolate. 5,10-Methylenetetrahydrofolate + Glycine + H2O <=> Tetrahydrofolate + L-Serine (R00945, EC 2.1.2.1). Catalysed by glycine hydroxymethyltransferase: Mlut_04680.
(2) 5,10-Methylenetetrahydrofolate <=> 5,10-Methenyltetrahydrofolate. 5,10-Methylenetetrahydrofolate + NADP+ <=> 5,10-Methenyltetrahydrofolate + NADPH (R01220, EC 1.5.1.5). Catalysed by methylenetetrahydrofolate dehydrogenase (NADP+) / methenyltetrahydrofolate cyclohydrolase: Mlut_04690.
(3) 5,10-Methenyltetrahydrofolate <=> 10-Formyltetrahydrofolate. 5,10-Methenyltetrahydrofolate + H2O <=> 10-Formyltetrahydrofolate + H+ (R01655, EC 3.5.4.9). Catalysed by methylenetetrahydrofolate dehydrogenase (NADP+) / methenyltetrahydrofolate cyclohydrolase: Mlut_04690.
(4) 10-Formyltetrahydrofolate <=> Tetrahydrofolate. Reaction R00943. No gene is listed for this step.

[Further reactions]
* L-Cystathionine => L-Cysteine. L-Cystathionine + H2O <=> L-Cysteine + Ammonia + 2-Oxobutanoate (R01001, EC 4.4.1.1). Catalysed by cystathionine gamma-lyase: Mlut_22690.
* Tetrahydrofolate <=> 5,10-Methylenetetrahydrofolate. [Protein]-S8-aminomethyldihydrolipoyllysine + Tetrahydrofolate <=> Dihydrolipoylprotein + 5,10-Methylenetetrahydrofolate + Ammonia (R04125, EC 2.1.2.10). Catalysed by glycine cleavage system T protein (aminomethyltransferase): Mlut_02950.
* 5,10-Methylenetetrahydrofolate <=> Dihydrofolate. dUMP + 5,10-Methylenetetrahydrofolate <=> Dihydrofolate + dTMP (R02101, EC 2.1.1.45). Catalysed by thymidylate synthase: Mlut_17460.
* Dihydrofolate <=> Tetrahydrofolate. Tetrahydrofolate + NAD+ <=> Dihydrofolate + NADH + H+ (R00936, EC 1.5.1.3). Catalysed by dihydrofolate reductase: Mlut_17470.
* Dihydrofolate <=> Tetrahydrofolate. Tetrahydrofolate + NADP+ <=> Dihydrofolate + NADPH + H+ (R00939, EC 1.5.1.3). Catalysed by dihydrofolate reductase: Mlut_17470.
* 5,10-Methenyltetrahydrofolate => Folinic acid. Folinic acid <=> 5,10-Methenyltetrahydrofolate + H2O (R02300, EC 2.1.2.10). Catalysed by glycine cleavage system T protein (aminomethyltransferase): Mlut_02950.
* Folinic acid => 5,10-Methenyltetrahydrofolate. ATP + Folinic acid + H+ <=> ADP + Orthophosphate + 5,10-Methenyltetrahydrofolate (R02301, EC 6.3.3.2). Catalysed by 5-formyltetrahydrofolate cyclo-ligase: Mlut_16430.
* 5,10-Methenyltetrahydrofolate => Tetrahydrofolate. 5'-Phosphoribosylglycinamide + 5,10-Methenyltetrahydrofolate + H2O <=> 5'-Phosphoribosyl-N-formylglycinamide + Tetrahydrofolate (R04326, EC 2.1.2.2). Catalysed by phosphoribosylglycinamide formyltransferase 1: Mlut_04480.
* 10-Formyltetrahydrofolate => Tetrahydrofolate. 10-Formyltetrahydrofolate + H2O <=> Formate + Tetrahydrofolate (R00944, EC 3.5.1.10). Catalysed by formyltetrahydrofolate deformylase: Mlut_04640.
* 10-Formyltetrahydrofolate <=> Tetrahydrofolate. 10-Formyltetrahydrofolate + 5'-Phosphoribosylglycinamide <=> Tetrahydrofolate + 5'-Phosphoribosyl-N-formylglycinamide (R04325, EC 2.1.2.2). Catalysed by phosphoribosylglycinamide formyltransferase 1: Mlut_04480.
* 10-Formyltetrahydrofolate <=> Tetrahydrofolate. 10-Formyltetrahydrofolate + 1-(5'-Phosphoribosyl)-5-amino-4-imidazolecarboxamide <=> Tetrahydrofolate + 1-(5'-Phosphoribosyl)-5-formamido-4-imidazolecarboxamide (R04560, EC 2.1.2.3). Catalysed by phosphoribosylaminoimidazolecarboxamide formyltransferase / IMP cyclohydrolase: Mlut_04500.
* Folate => Tetrahydrofolate. Tetrahydrofolate + 2 NAD+ <=> Folate + 2 NADH + 2 H+ (R00937, EC 1.5.1.3). Catalysed by dihydrofolate reductase: Mlut_17470.
* Folate => Tetrahydrofolate. Tetrahydrofolate + 2 NADP+ <=> Folate + 2 NADPH + 2 H+ (R00940, EC 1.5.1.3). Catalysed by dihydrofolate reductase: Mlut_17470.
* Folate <=> Dihydrofolate. Dihydrofolate + NAD+ <=> Folate + NADH + H+ (R02235, EC 1.5.1.3). Catalysed by dihydrofolate reductase: Mlut_17470.
* Folate <=> Dihydrofolate. Dihydrofolate + NADP+ <=> Folate + NADPH + H+ (R02236, EC 1.5.1.3). Catalysed by dihydrofolate reductase: Mlut_17470.

[Other genes on the map]
* Mlut_02940: glycine dehydrogenase (decarboxylating) alpha subunit/glycine dehydrogenase (decarboxylating) beta subunit [K00281; EC 1.4.4.2]
* Mlut_13320: dihydrolipoamide dehydrogenase [K00382; EC 1.8.1.4]
* Mlut_13860: glycine cleavage system H protein [K02437]

[Modules complete in this genome]
* Tetrahydrofolate biosynthesis, GTP => THF (M00126)
* Methionine degradation (M00035)
* Cysteine biosynthesis, homocysteine + serine => cysteine (M00338)
* Glycine cleavage system (M00621)
